Metabolism of xenobiotics by cytochrome P450 - Pogoniulus pusillus (red-fronted tinkerbird)
KEGG pathway ppus00980
Organism: Pogoniulus pusillus (red-fronted tinkerbird) (Eukaryotes > Animals > Birds > other Telluraves)
The steps and any description are KEGG's general ones. This genome's genes are matched to them by orthology.
Only part of this genome's gene assignments is listed here.
Class: Metabolism > Xenobiotics biodegradation and metabolism

## Reactions
(1R,2S)-Naphthalene 1,2-oxide => (1R)-Hydroxy-(2R)-glutathionyl-1,2-dihydronaphthalene. (1R,2S)-Naphthalene 1,2-oxide + Glutathione <=> (1R)-Hydroxy-(2R)-glutathionyl-1,2-dihydronaphthalene (R07002, EC 2.5.1.18). Catalysed by glutathione S-transferase: GSTO1 (135175957); prostaglandin-H2 D-isomerase / glutathione transferase: HPGDS (135178407); glutathione S-transferase kappa 1: GSTK1 (135182068), 135182069.
(1R,2S)-Naphthalene 1,2-oxide => 1,2-Dihydronaphthalene-1,2-diol. (1R,2S)-Naphthalene 1,2-oxide + H2O <=> 1,2-Dihydronaphthalene-1,2-diol (R07013, EC 3.3.2.9). Catalysed by microsomal epoxide hydrolase: 135183601, EPHX1 (135186668).
(1S,2R)-Naphthalene 1,2-oxide => (1R)-Glutathionyl-(2R)-hydroxy-1,2-dihydronaphthalene. (1S,2R)-Naphthalene 1,2-oxide + Glutathione <=> (1R)-Glutathionyl-(2R)-hydroxy-1,2-dihydronaphthalene (R07003, EC 2.5.1.18). Catalysed by glutathione S-transferase: GSTO1; prostaglandin-H2 D-isomerase / glutathione transferase: HPGDS; glutathione S-transferase kappa 1: GSTK1, 135182069.
(1S,2R)-Naphthalene 1,2-oxide => (1S)-Hydroxy-(2S)-glutathionyl-1,2-dihydronaphthalene. (1S,2R)-Naphthalene 1,2-oxide + Glutathione <=> (1S)-Hydroxy-(2S)-glutathionyl-1,2-dihydronaphthalene (R07004, EC 2.5.1.18). Catalysed by glutathione S-transferase: GSTO1; prostaglandin-H2 D-isomerase / glutathione transferase: HPGDS; glutathione S-transferase kappa 1: GSTK1, 135182069.
(1S,2R)-Naphthalene 1,2-oxide => 1,2-Dihydronaphthalene-1,2-diol. (1S,2R)-Naphthalene 1,2-oxide + H2O <=> 1,2-Dihydronaphthalene-1,2-diol (R07014, EC 3.3.2.9). Catalysed by microsomal epoxide hydrolase: 135183601, EPHX1.
1-Nitronaphthalene-7,8-oxide => 1-Nitro-7-hydroxy-8-glutathionyl-7,8-dihydronaphthalene. 1-Nitronaphthalene-7,8-oxide + Glutathione <=> 1-Nitro-7-hydroxy-8-glutathionyl-7,8-dihydronaphthalene (R07023, EC 2.5.1.18). Catalysed by glutathione S-transferase: GSTO1; prostaglandin-H2 D-isomerase / glutathione transferase: HPGDS; glutathione S-transferase kappa 1: GSTK1, 135182069.
1-Nitronaphthalene-7,8-oxide => 1-Nitro-7-glutathionyl-8-hydroxy-7,8-dihydronaphthalene. 1-Nitronaphthalene-7,8-oxide + Glutathione <=> 1-Nitro-7-glutathionyl-8-hydroxy-7,8-dihydronaphthalene (R07024, EC 2.5.1.18). Catalysed by glutathione S-transferase: GSTO1; prostaglandin-H2 D-isomerase / glutathione transferase: HPGDS; glutathione S-transferase kappa 1: GSTK1, 135182069.
1-Nitronaphthalene-5,6-oxide => 1-Nitro-5-hydroxy-6-glutathionyl-5,6-dihydronaphthalene. 1-Nitronaphthalene-5,6-oxide + Glutathione <=> 1-Nitro-5-hydroxy-6-glutathionyl-5,6-dihydronaphthalene (R07025, EC 2.5.1.18). Catalysed by glutathione S-transferase: GSTO1; prostaglandin-H2 D-isomerase / glutathione transferase: HPGDS; glutathione S-transferase kappa 1: GSTK1, 135182069.
1-Nitronaphthalene-5,6-oxide => 1-Nitro-5-glutathionyl-6-hydroxy-5,6-dihydronaphthalene. 1-Nitronaphthalene-5,6-oxide + Glutathione <=> 1-Nitro-5-glutathionyl-6-hydroxy-5,6-dihydronaphthalene (R07026, EC 2.5.1.18). Catalysed by glutathione S-transferase: GSTO1; prostaglandin-H2 D-isomerase / glutathione transferase: HPGDS; glutathione S-transferase kappa 1: GSTK1, 135182069.
1-Nitronaphthalene-5,6-oxide => 1-Nitro-5,6-dihydroxy-dihydronaphthalene. 1-Nitronaphthalene-5,6-oxide + H2O <=> 1-Nitro-5,6-dihydroxy-dihydronaphthalene (R07027, EC 3.3.2.9). Catalysed by microsomal epoxide hydrolase: 135183601, EPHX1.
Bromobenzene-3,4-oxide => 3,4-Dihydro-3-hydroxy-4-S-glutathionyl bromobenzene. Bromobenzene-3,4-oxide + Glutathione <=> 3,4-Dihydro-3-hydroxy-4-S-glutathionyl bromobenzene (R07069, EC 2.5.1.18). Catalysed by glutathione S-transferase: GSTO1; prostaglandin-H2 D-isomerase / glutathione transferase: HPGDS; glutathione S-transferase kappa 1: GSTK1, 135182069.
Bromobenzene-3,4-oxide => Bromobenzene-3,4-dihydrodiol. Bromobenzene-3,4-oxide + H2O <=> Bromobenzene-3,4-dihydrodiol (R07071, EC 3.3.2.9). Catalysed by microsomal epoxide hydrolase: 135183601, EPHX1.
Bromobenzene-2,3-oxide => 2,3-Dihydro-2-S-glutathionyl-3-hydroxy bromobenzene. Bromobenzene-2,3-oxide + Glutathione <=> 2,3-Dihydro-2-S-glutathionyl-3-hydroxy bromobenzene (R07070, EC 2.5.1.18). Catalysed by glutathione S-transferase: GSTO1; prostaglandin-H2 D-isomerase / glutathione transferase: HPGDS; glutathione S-transferase kappa 1: GSTK1, 135182069.
Bromobenzene-2,3-oxide => Bromobenzene-2,3-dihydrodiol. Bromobenzene-2,3-oxide + H2O <=> Bromobenzene-2,3-dihydrodiol (R07072, EC 3.3.2.9). Catalysed by microsomal epoxide hydrolase: 135183601, EPHX1.
Benzo[a]pyrene => Benzo[a]pyrene-4,5-oxide + Benzo[a]pyrene-9,10-oxide + Benzo[a]pyrene-7,8-oxide. Benzo[a]pyrene + NADPH + Oxygen + H+ <=> Benzo[a]pyrene-9,10-oxide + NADP+ + H2O (R07079, EC 1.14.14.1). Catalysed by cytochrome P450 family 1 subfamily B1: 135183324.
Benzo[a]pyrene-7,8-oxide => Benzo[a]pyrene-7,8-dihydrodiol. Benzo[a]pyrene-7,8-oxide + H2O <=> Benzo[a]pyrene-7,8-dihydrodiol (R07082, EC 3.3.2.9). Catalysed by microsomal epoxide hydrolase: 135183601, EPHX1.
Benzo[a]pyrene-7,8-dihydrodiol => 7,8-Dihydro-7-hydroxy-8-S-glutathionyl-benzo[a]pyrene. Benzo[a]pyrene-7,8-dihydrodiol + Glutathione <=> 7,8-Dihydro-7-hydroxy-8-S-glutathionyl-benzo[a]pyrene + H2O (R07084, EC 2.5.1.18). Catalysed by glutathione S-transferase: GSTO1; prostaglandin-H2 D-isomerase / glutathione transferase: HPGDS; glutathione S-transferase kappa 1: GSTK1, 135182069.
Benzo[a]pyrene-7,8-dihydrodiol => Benzo[a]pyrene-7,8-dihydrodiol-9,10-oxide. Benzo[a]pyrene-7,8-dihydrodiol + NADPH + Oxygen + H+ <=> Benzo[a]pyrene-7,8-dihydrodiol-9,10-oxide + NADP+ + H2O (R07085, EC 1.14.14.1). Catalysed by cytochrome P450 family 1 subfamily B1: 135183324.
9-Hydroxybenzo[a]pyrene => 9-Hydroxybenzo[a]pyrene-4,5-oxide. 9-Hydroxybenzo[a]pyrene + NADPH + Oxygen + H+ <=> 9-Hydroxybenzo[a]pyrene-4,5-oxide + NADP+ + H2O (R07087, EC 1.14.14.1). Catalysed by cytochrome P450 family 1 subfamily B1: 135183324.
Benzo[a]pyrene-4,5-oxide => 4,5-Dihydro-4-hydroxy-5-S-glutathionyl-benzo[a]pyrene. Benzo[a]pyrene-4,5-oxide + Glutathione <=> 4,5-Dihydro-4-hydroxy-5-S-glutathionyl-benzo[a]pyrene (R07083, EC 2.5.1.18). Catalysed by glutathione S-transferase: GSTO1; prostaglandin-H2 D-isomerase / glutathione transferase: HPGDS; glutathione S-transferase kappa 1: GSTK1, 135182069.
Benzo[a]pyrene => Benzo[a]pyrene-4,5-oxide + Benzo[a]pyrene-9,10-oxide + Benzo[a]pyrene-7,8-oxide. Benzo[a]pyrene + NADPH + Oxygen + H+ <=> Benzo[a]pyrene-7,8-oxide + NADP+ + H2O (R07080, EC 1.14.14.1). Catalysed by cytochrome P450 family 1 subfamily B1: 135183324.
Benzo[a]pyrene => Benzo[a]pyrene-4,5-oxide + Benzo[a]pyrene-9,10-oxide + Benzo[a]pyrene-7,8-oxide. Benzo[a]pyrene + NADPH + Oxygen + H+ <=> Benzo[a]pyrene-4,5-oxide + NADP+ + H2O (R07081, EC 1.14.14.1). Catalysed by cytochrome P450 family 1 subfamily B1: 135183324.
2,2-Dichloroacetaldehyde => S-(2,2-Dichloro-1-hydroxy)ethyl glutathione. 2,2-Dichloroacetaldehyde + Glutathione <=> S-(2,2-Dichloro-1-hydroxy)ethyl glutathione (R07091, EC 2.5.1.18). Catalysed by glutathione S-transferase: GSTO1; prostaglandin-H2 D-isomerase / glutathione transferase: HPGDS; glutathione S-transferase kappa 1: GSTK1, 135182069.
1,1-Dichloroethylene epoxide => 2-(S-Glutathionyl)acetyl chloride. 1,1-Dichloroethylene epoxide + Glutathione <=> 2-(S-Glutathionyl)acetyl chloride + Hydrochloric acid (R07092, EC 2.5.1.18). Catalysed by glutathione S-transferase: GSTO1; prostaglandin-H2 D-isomerase / glutathione transferase: HPGDS; glutathione S-transferase kappa 1: GSTK1, 135182069.
2-(S-Glutathionyl)acetyl chloride => 2-(S-Glutathionyl)acetyl glutathione. 2-(S-Glutathionyl)acetyl chloride + Glutathione <=> 2-(S-Glutathionyl)acetyl glutathione + Hydrochloric acid (R07094, EC 2.5.1.18). Catalysed by glutathione S-transferase: GSTO1; prostaglandin-H2 D-isomerase / glutathione transferase: HPGDS; glutathione S-transferase kappa 1: GSTK1, 135182069.
Chloroacetyl chloride => S-(2-Chloroacetyl)glutathione. Chloroacetyl chloride + Glutathione <=> S-(2-Chloroacetyl)glutathione + Hydrochloric acid (R07093, EC 2.5.1.18). Catalysed by glutathione S-transferase: GSTO1; prostaglandin-H2 D-isomerase / glutathione transferase: HPGDS; glutathione S-transferase kappa 1: GSTK1, 135182069.
Chloral hydrate => Trichloroacetate. Chloral hydrate + NAD+ <=> Trichloroacetate + NADH + H+ (R07104, EC 1.2.1.5). Catalysed by aldehyde dehydrogenase (NAD(P)+): 135186002.
Chloral hydrate => Trichloroethanol. Chloral hydrate + NADH + H+ <=> Trichloroethanol + NAD+ + H2O (R07105, EC 1.1.1.1). Catalysed by S-(hydroxymethyl)glutathione dehydrogenase / alcohol dehydrogenase: 135177969.
Trichloroethene => S-(1,2-Dichlorovinyl)glutathione. Trichloroethene + Glutathione <=> S-(1,2-Dichlorovinyl)glutathione + Hydrochloric acid (R07100, EC 2.5.1.18). Catalysed by glutathione S-transferase: GSTO1; prostaglandin-H2 D-isomerase / glutathione transferase: HPGDS; glutathione S-transferase kappa 1: GSTK1, 135182069.
2-Bromoacetaldehyde => S-(Formylmethyl)glutathione. 2-Bromoacetaldehyde + Glutathione <=> S-(Formylmethyl)glutathione + Hydrobromic acid (R07116, EC 2.5.1.18). Catalysed by glutathione S-transferase: GSTO1; prostaglandin-H2 D-isomerase / glutathione transferase: HPGDS; glutathione S-transferase kappa 1: GSTK1, 135182069.
1,2-Dibromoethane => Glutathione episulfonium ion. 1,2-Dibromoethane + Glutathione + H+ <=> Glutathione episulfonium ion + 2 Hydrobromic acid (R07113, EC 2.5.1.18). Catalysed by glutathione S-transferase: GSTO1; prostaglandin-H2 D-isomerase / glutathione transferase: HPGDS; glutathione S-transferase kappa 1: GSTK1, 135182069.
Aflatoxin B1-exo-8,9-epoxide => Aflatoxin B1exo-8,9-epoxide-GSH. Aflatoxin B1-exo-8,9-epoxide + Glutathione <=> Aflatoxin B1exo-8,9-epoxide-GSH (R09409, EC 2.5.1.18). Catalysed by glutathione S-transferase: GSTO1; prostaglandin-H2 D-isomerase / glutathione transferase: HPGDS; glutathione S-transferase kappa 1: GSTK1, 135182069.
Aflatoxin B1-exo-8,9-epoxide => Aflatoxin B1 diol. Aflatoxin B1-exo-8,9-epoxide + H2O <=> Aflatoxin B1 diol (R09410, EC 3.3.2.9). Catalysed by microsomal epoxide hydrolase: 135183601, EPHX1.
Aflatoxin B1 dialdehyde <=> 1,2,3,4-Tetrahydro-alpha,7-dihydroxy-beta-(hydroxymethyl)-9-methoxy-3,4-dioxocyclopenta[c][1]benzopyran-6-propanal (R09412). Catalysed by aflatoxin B1 aldehyde reductase: AKR7A2 (135190561).
1,2,3,4-Tetrahydro-alpha,7-dihydroxy-beta-(hydroxymethyl)-9-methoxy-3,4-dioxocyclopenta[c][1]benzopyran-6-propanal <=> 6-[2,3-Dihydroxy-1-(hydroxymethyl)propyl]-1,2-dihydro-7-hydroxy-9-methoxy-cyclopenta[c][1]benzopyran-3,4-dione (R09414). Catalysed by aflatoxin B1 aldehyde reductase: AKR7A2.
Aflatoxin B1 dialdehyde <=> alpha-(1,2-Dihydroxyethyl)-1,2,3,4-tetrahydro-7-hydroxy-9-methoxy-3,4-dioxocyclopenta[c][1]benzopyran-6-acetaldehyde (R09413). Catalysed by aflatoxin B1 aldehyde reductase: AKR7A2.
alpha-(1,2-Dihydroxyethyl)-1,2,3,4-tetrahydro-7-hydroxy-9-methoxy-3,4-dioxocyclopenta[c][1]benzopyran-6-acetaldehyde <=> 6-[2,3-Dihydroxy-1-(hydroxymethyl)propyl]-1,2-dihydro-7-hydroxy-9-methoxy-cyclopenta[c][1]benzopyran-3,4-dione (R09415). Catalysed by aflatoxin B1 aldehyde reductase: AKR7A2.
7,12-Dimethylbenz[a]anthracene => 1a,11b-Dihydro-4,9-dimethylbenz[a]anthra[3,4-b]oxirene. 7,12-Dimethylbenz[a]anthracene + Oxygen + NADPH + H+ <=> 1a,11b-Dihydro-4,9-dimethylbenz[a]anthra[3,4-b]oxirene + H2O + NADP+ (R09416, EC 1.14.14.1). Catalysed by cytochrome P450 family 1 subfamily B1: 135183324.
1a,11b-Dihydro-4,9-dimethylbenz[a]anthra[3,4-b]oxirene => trans-3,4-Dihydro-3,4-dihydroxy-7,12-dimethylbenz[a]anthracene. 1a,11b-Dihydro-4,9-dimethylbenz[a]anthra[3,4-b]oxirene + H2O <=> trans-3,4-Dihydro-3,4-dihydroxy-7,12-dimethylbenz[a]anthracene (R09417, EC 3.3.2.9). Catalysed by microsomal epoxide hydrolase: 135183601, EPHX1.
trans-3,4-Dihydro-3,4-dihydroxy-7,12-dimethylbenz[a]anthracene => (1aalpha,2beta,3alpha,11calpha)-1a,2,3,11c-Tetrahydro-6,11-dimethylbenzo[6,7]phenanthro[3,4-b]oxirene-2,3-diol. trans-3,4-Dihydro-3,4-dihydroxy-7,12-dimethylbenz[a]anthracene + Oxygen + NADPH + H+ <=> (1aalpha,2beta,3alpha,11calpha)-1a,2,3,11c-Tetrahydro-6,11-dimethylbenzo[6,7]phenanthro[3,4-b]oxirene-2,3-diol + H2O + NADP+ (R09418, EC 1.14.14.1). Catalysed by cytochrome P450 family 1 subfamily B1: 135183324.
4-(N-Nitrosomethylamino)-1-(3-pyridyl)-1-butanone => 4-(Methylnitrosamino)-1-(3-pyridyl)-1-butanol. 4-(N-Nitrosomethylamino)-1-(3-pyridyl)-1-butanone + NADPH + H+ <=> 4-(Methylnitrosamino)-1-(3-pyridyl)-1-butanol + NADP+ (R09420, EC 1.1.1.146, 1.1.1.184). Catalysed by carbonyl reductase 1: 135180176; corticosteroid 11-beta-dehydrogenase isozyme 1: 135191352, 135191417, HSD11B1L (135192261).
7,12-Dimethylbenz[a]anthracene => 7,12-Dimethylbenz[a]anthracene 5,6-oxide. 7,12-Dimethylbenz[a]anthracene + Oxygen + NADPH + H+ <=> 7,12-Dimethylbenz[a]anthracene 5,6-oxide + H2O + NADP+ (R09442, EC 1.14.14.1). Catalysed by cytochrome P450 family 1 subfamily B1: 135183324.
7,12-Dimethylbenz[a]anthracene 5,6-oxide => trans-5,6-Dihydro-5,6-dihydroxy-7,12-dimethylbenz[a]anthracene. 7,12-Dimethylbenz[a]anthracene 5,6-oxide + H2O <=> trans-5,6-Dihydro-5,6-dihydroxy-7,12-dimethylbenz[a]anthracene (R09443, EC 3.3.2.9). Catalysed by microsomal epoxide hydrolase: 135183601, EPHX1.
